A KEGG organism pathway
Organism: Sorex fumeus (smoky shrew) (Eukaryotes > Animals > Mammals > Eulipotyphla)
Derived from the reference map by orthology, which does not show that the pathway is active here.

Reactions:
(Glc)3 (GlcNAc)2 (Man)9 (PP-Dol)1 + Protein asparagine => Dolichyl diphosphate + (Glc)3 (GlcNAc)2 (Man)9 (Asn)1. Protein asparagine + G00008 <=> Dolichyl diphosphate + G00009 (R05976, EC 2.4.99.18). Catalysed by dolichyl-diphosphooligosaccharide---protein glycosyltransferase subunit 4: 130028399, OST4 (130034534); dolichyl-diphosphooligosaccharide---protein glycosyltransferase: STT3A (130024367), STT3B (130037438); dolichyl-diphosphooligosaccharide---protein glycosyltransferase subunit 1 (ribophorin I): RPN1 (130037323); dolichyl-diphosphooligosaccharide---protein glycosyltransferase subunit 2 (ribophorin II): RPN2 (130030055); dolichyl-diphosphooligosaccharide---protein glycosyltransferase subunit DAD1/OST2: DAD1 (130041800); dolichyl-diphosphooligosaccharide---protein glycosyltransferase subunit DDOST/WBP1: DDOST (130031670); dolichyl-diphosphooligosaccharide---protein glycosyltransferase subunit MAGT1/TUSC3: TUSC3 (130023454), MAGT1 (130032563); oligosaccharyltransferase complex subunit OSTC: OSTC (130023627); transmembrane protein 258: TMEM258 (130040038); dolichyl-diphosphooligosaccharide--protein glycosyltransferase subunit KCP2: KRTCAP2 (130032133).
(GlcNAc)2 (Man)9 (Asn)1 => (GlcNAc)2 (Man)8 (Asn)1. H2O + G00011 <=> D-Mannose + G10694 (R06722, EC 3.2.1.209). Catalysed by endoplasmic reticulum Man9GlcNAc2 1,2-alpha-mannosidase: MAN1B1 (130040875).
(GlcNAc)2 (Man)8 (Asn)1 => (GlcNAc)2 (Man)5 (Asn)1. G10694 + 3 H2O <=> G00012 + 3 D-Mannose (R12479, EC 3.2.1.113). Catalysed by mannosyl-oligosaccharide alpha-1,2-mannosidase: MAN1A2 (130015759), MAN1C1 (130031782), MAN1A1 (130033402).
(GlcNAc)2 (Man)5 (Asn)1 => (GlcNAc)3 (Man)5 (Asn)1. UDP-N-acetyl-D-glucosamine + G00012 <=> UDP + G00013 (R05983, EC 2.4.1.101). Catalysed by alpha-1,3-mannosyl-glycoprotein beta-1,2-N-acetylglucosaminyltransferase: MGAT1 (130038848).
(GlcNAc)3 (Man)5 (Asn)1 => (GlcNAc)3 (Man)3 (Asn)1. G00013 + 2 H2O <=> G00014 + 2 alpha-D-Mannose (R05984, EC 3.2.1.114). Catalysed by alpha-mannosidase II: MAN2A2 (130032727), MAN2A1 (130046160).
(GlcNAc)3 (Man)3 (Asn)1 => (GlcNAc)4 (Man)3 (Asn)1. UDP-N-acetyl-D-glucosamine + G00014 <=> UDP + G00015 (R05985, EC 2.4.1.143). Catalysed by alpha-1,6-mannosyl-glycoprotein beta-1,2-N-acetylglucosaminyltransferase: MGAT2 (130041496).
(GlcNAc)4 (Man)3 (Asn)1 => Core fucose. GDP-L-fucose + G00015 <=> GDP + Core fucose (R05988, EC 2.4.1.68). Catalysed by glycoprotein 6-alpha-L-fucosyltransferase: FUT8 (130041592).
Core fucose => (Gal)2 (GlcNAc)4 (LFuc)1 (Man)3 (Asn)1. 2 UDP-D-galactose + Core fucose <=> 2 UDP + G00017 (R05989, EC 2.4.1.38). Catalysed by beta-1,4-galactosyltransferase 1: B4GALT1 (130026393); beta-1,4-galactosyltransferase 2: B4GALT2 (130039105); beta-1,4-galactosyltransferase 3: B4GALT3 (130045072).
(GlcNAc)3 (Man)3 (Asn)1 => (GlcNAc)3 (LFuc)1 (Man)3 (Asn)1. GDP-L-fucose + G00014 <=> GDP + G10770 (R09319, EC 2.4.1.68). Catalysed by glycoprotein 6-alpha-L-fucosyltransferase: FUT8.
(Gal)1 (GlcNAc)3 (LFuc)1 (Man)3 (Asn)1 => (Gal)1 (GlcNAc)2 (LFuc)1 (Man)3 (Asn)1. G13057 + H2O <=> N-Acetyl-D-glucosamine + G13058 (R09323, EC 3.2.1.52). Catalysed by hexosaminidase: HEXD (130024707).
UDP-N-acetyl-D-glucosamine + N-Acetyl-D-glucosaminyldiphosphodolichol <=> UDP + N,N'-Chitobiosyldiphosphodolichol (R05970, EC 2.4.1.141). Catalysed by beta-1,4-N-acetylglucosaminyltransferase: 130034170, 130034251; beta-1,4-N-acetylglucosaminyltransferase: ALG14 (130015806).
GDP-D-mannose + N,N'-Chitobiosyldiphosphodolichol <=> GDP + G00003 (R05972, EC 2.4.1.142). Catalysed by beta-1,4-mannosyltransferase: ALG1 (130042893).
GDP-D-mannose + G00003 <=> GDP + G00004 (R05973, EC 2.4.1.132). Catalysed by alpha-1,3/alpha-1,6-mannosyltransferase: ALG2 (130026482).
UDP-N-acetyl-D-glucosamine + G00015 <=> UDP + G00020 (R05987, EC 2.4.1.145). Catalysed by alpha-1,3-mannosylglycoprotein beta-1,4-N-acetylglucosaminyltransferase A/B: MGAT4A (130023668), MGAT4B (130024868).
G00005 + GDP-D-mannose <=> G10526 + GDP (R06127, EC 2.4.1.131). Catalysed by alpha-1,2-mannosyltransferase: ALG11 (130034517).
G10526 + GDP-D-mannose <=> G00006 + GDP (R06128, EC 2.4.1.131). Catalysed by alpha-1,2-mannosyltransferase: ALG11.
GDP-D-mannose + G00004 <=> GDP + G00005 (R06238, EC 2.4.1.257). Catalysed by alpha-1,3/alpha-1,6-mannosyltransferase: ALG2.
Dolichyl phosphate D-mannose + G00006 <=> Dolichyl phosphate + G10595 (R06258, EC 2.4.1.258). Catalysed by alpha-1,3-mannosyltransferase: ALG3 (130030161).
Dolichyl phosphate D-mannose + G10596 <=> Dolichyl phosphate + G10597 (R06260, EC 2.4.1.260). Catalysed by alpha-1,6-mannosyltransferase: ALG12 (130016401).
Dolichyl phosphate D-mannose + G10597 <=> Dolichyl phosphate + G00007 (R06261, EC 2.4.1.261). Catalysed by alpha-1,2-mannosyltransferase: ALG9 (130016876).

Interactions and regulation (reference wiring, genes placed by orthology):
MAN1B1 is linked to MAN1A2/MAN1C1/MAN1A1 (relation type not given).
MAN1A2/MAN1C1/MAN1A1 is linked to MGAT1 (relation type not given).
MGAT1 is linked to MAN2A2/MAN2A1 (relation type not given).
MAN2A2/MAN2A1 is linked to MGAT2 (relation type not given).

Other genes on the map:
ST3GAL3 (130039045): (RefSeq) CMP-N-acetylneuraminate-beta-1,4-galactoside alpha-2,3-sialyltransferase isoform X1 [K00781; EC 2.4.3.6]
B4GALNT3 (130027213): (RefSeq) beta-1,4-N-acetylgalactosaminyltransferase 3 [K09656; EC 2.4.1.244]
B4GALNT4 (130039858): (RefSeq) N-acetyl-beta-glucosaminyl-glycoprotein 4-beta-N-acetylgalactosaminyltransferase 1 isoform X1 [K09657; EC 2.4.1.244]
CHST8 (130043810): carbohydrate 4-sulfotransferase 8 [K09672; EC 2.8.2.-]
CHST9 (130045347): carbohydrate 4-sulfotransferase 9 [K09673; EC 2.8.2.-]
130021695: beta-hexosaminidase subunit beta-like isoform X1 [K12373; EC 3.2.1.52]
130021708: beta-hexosaminidase subunit beta-like [K12373; EC 3.2.1.52]
HEXA (130036891): (RefSeq) beta-hexosaminidase subunit alpha [K12373; EC 3.2.1.52]
MGAT4C (130025843): (RefSeq) alpha-1,3-mannosyl-glycoprotein 4-beta-N-acetylglucosaminyltransferase C [K13748; EC 2.4.1.201, 2.4.1.145]

Name of this pathway: Various types of N-glycan biosynthesis - Sorex fumeus (smoky shrew)
KEGG pathway sfum00513
Class: Metabolism > Glycan biosynthesis and metabolism

Modules complete in this genome:
N-glycosylation by oligosaccharyltransferase (M00072)
